Organism: Sulfitobacter brevis. Proteins placed by automatic annotation (unreviewed entries).

Member: UDP-glucose 4-epimerase (EC 5.1.3.2). Genes: SAMN04488523_105216 (A0A1I1YCQ9)
  UDP-alpha-D-glucose = UDP-alpha-D-galactose [RHEA:22168]

Pathway: galactose metabolism (carbohydrate metabolism) in Sulfitobacter brevis.
